Pyruvate metabolism in Bacillus ligniniphilus L1
Subsystem of EMBL GEMs Bacillus ligniniphilus L1, a genome-scale metabolic model of Bacillus ligniniphilus L1. It holds 9 reactions and 13 genes.
The model file names no subsystems; reactions are grouped by the subsystem or pathway that their identifiers have in BiGG, VMH, KEGG or MetaCyc, so a group may be only a fragment of its pathway.

reaction | equation | compartment | EC | gene rule | PMID
Acetate kinase | Acetate + ATP <=> Acetyl phosphate + ADP | cytosol | 2.7.2.15 | WP_017726577.1 | -
Phosphotransacetylase | Acetyl-CoA + Phosphate <=> Acetyl phosphate + CoA | cytosol | 2.3.1.8 | WP_017725924.1 | -
Acetyl-CoA synthetase | Acetate + ATP + CoA => Acetyl-CoA + AMP + Diphosphate | cytosol | 6.2.1.1 | WP_017726554.1 or WP_051045258.1 or (WP_017726554.1 and WP_017726569.1) | -
Acetaldehyde dehydrogenase (acetylating) | Acetaldehyde + CoA + NAD+ <=> Acetyl-CoA + H+ + NADH | cytosol | 1.2.1.10 | WP_017727572.1 | -
Aldose reductase (acetol) | Acetol + H+ + NADPH => (S)-Propane-1,2-diol + NADP+ | cytosol | - | - | -
Lactate racemase | L-Lactate <=> D-Lactate | cytosol | 5.1.2.1 | - | -
Oxaloacetate decarboxylase | H+ + Oxaloacetate => CO2 + Pyruvate | cytosol | 4.1.1.3 | WP_017728715.1 | -
Alcohol dehydrogenase  reverse rxn  acetaldehyde   ethanol | Acetaldehyde + H+ + NADH => Ethanol + NAD+ | cytosol | 1.1.1.71 | WP_017726452.1 or WP_017729344.1 | -
Alcohol dehydrogenase (ethanol) | Ethanol + NAD+ <=> Acetaldehyde + H+ + NADH | cytosol | 1.1.1.71 | WP_017725803.1 or WP_017726452.1 or WP_017726477.1 or WP_017729069.1 or WP_017729344.1 or WP_017729347.1 | -

Genes: WP_017727572.1, WP_017726577.1, WP_017726554.1, WP_051045258.1, WP_017726569.1, WP_017726452.1, WP_017729344.1, WP_017725803.1, WP_017726477.1, WP_017729069.1, WP_017729347.1, WP_017728715.1, WP_017725924.1